Organism: Mucinivorans hirudinis. Proteins placed by automatic annotation (unreviewed entries).

Sub-pathway: L-proline from L-glutamate 5-semialdehyde
Step 1 of 1: pyrroline-5-carboxylate reductase (EC 1.5.1.2). Genes: proC (BN938_1315, A0A060RD13)
  L-proline + NADP(+) = (S)-1-pyrroline-5-carboxylate + NADPH + 2 H(+) [RHEA:14109]
  L-proline + NAD(+) = (S)-1-pyrroline-5-carboxylate + NADH + 2 H(+) [RHEA:14105]

Pathway: L-proline biosynthesis (amino-acid biosynthesis) in Mucinivorans hirudinis.
